Organism: Rattus norvegicus (translated from human by orthology)
Evidence: text mining, prediction, high-throughput screens or automatic expansion of pathway diagrams; not curated as such by hand

Text-mined or predicted regulation:
- E2f4 regulates transcription of [this gene product] [HTRIdb, PAZAR, DoRothEA confidence D; PMID 17531812]
- Transcription factors without a cited paper, each regulates transcription of [this gene product]: A0A8I5ZMQ8, Egr1, Esr1, Ets1, Foxa1, Foxp1, Gata3, Hnf4a [PAZAR, DoRothEA confidence D]; A0A8I6AE94, Nfyb [ARACNe-GTEx, ReMap, DoRothEA confidence C]; A0A8I6ASJ8, A6JMJ5, Hbp1, Klf1, Mxi1, Nfya, Nrf1 [ReMap, DoRothEA confidence D]; Ep300 [ENCODE-distal]; Tbp [HOCOMOCO, ReMap, DoRothEA confidence C]; Zfx [JASPAR, ReMap, DoRothEA confidence C]

Target: M0R3S2
Identifier: M0R3S2